3-deoxy-D-manno-octulosonate biosynthesis in Acetobacter ascendens

Class: Carbohydrate biosynthesis. Proteins placed by automatic annotation (unreviewed entries).

Sub-pathway: 3-deoxy-D-manno-octulosonate from D-ribulose 5-phosphate
Step 2 of 3: 3-deoxy-8-phosphooctulonate synthase (EC 2.5.1.55). Genes: kdsA (A4S02_04110, A0A1D8QZL7)
  D-arabinose 5-phosphate + phosphoenolpyruvate + H2O = 3-deoxy-alpha-D-manno-2-octulosonate-8-phosphate + phosphate [RHEA:14053]
